Glycerol degradation via glycerol kinase pathway in Cadophora malorum

Class: Polyol metabolism. Proteins placed by automatic annotation (unreviewed entries).

Other members. Genes: IFR04_005304 (A0A8H7TLS5), IFR04_000466 (A0A8H7WJP0)
